A KEGG organism pathway
Organism: Aquarana catesbeiana (American bullfrog) (Eukaryotes > Animals > Amphibians > Anura)
Projected from a reference pathway through KEGG orthologs, so not all of it need apply to this organism.

Interactions and regulation (reference wiring, genes placed by orthology):
  Key: -> activation, -| inhibition, => induced expression, =| repressed expression, --- binding, -+- dissociation, ..> indirect effect, -/- lost interaction, ... state change.
  LAMB4 group (LAMB4, LAMA2, LAMA1, LAMA5, LAMA3, LAMA4, LAMB1, LAMB2, LAMB3, LAMC1, LAMC2, 141102796 [LAMB2]) -> the complex of 141144314 [ITGB1] group (141144314 [ITGB1], 141144315 [ITGB1], 141144316 [ITGB1], 141144317 [ITGB1]) + ITGA3
  VCAM1 -> the complex of ITGA9 + 141144314 [ITGB1] group
  FN1 -> the complex of 141144314 [ITGB1] group + ITGA5
  FN1 -> the complex of ITGAV + 141144314 [ITGB1] group
  COL1A1 group (COL1A1, COL1A2, COL2A1, COL4A5, COL4A6, COL4A2, COL4A1, COL6A6, COL6A3, COL6A2, COL6A1, COL9A3, COL9A2, COL9A1, 141144549 [COL6A]) -> the complex of 141144314 [ITGB1] group + ITGA1
  LAMB4 group -> the complex of 141144314 [ITGB1] group + ITGA1
  COL1A1 group -> the complex of ITGA2 + 141144314 [ITGB1] group
  LAMB4 group -> the complex of ITGA2 + 141144314 [ITGB1] group
  CHAD -> the complex of ITGA2 + 141144314 [ITGB1] group
  RELN -> the complex of 141144314 [ITGB1] group + ITGA3
  COMP group (COMP, THBS3, THBS2, THBS1) -> the complex of 141144314 [ITGB1] group + ITGA3
  LAMB4 group -> the complex of 141144314 [ITGB1] group + ITGA6
  TNR group (TNR, TNN, TNXB, TNC) -> the complex of ITGA9 + 141144314 [ITGB1] group
  VCAM1 -> the complex of 141144314 [ITGB1] group + ITGA4
  141112870 [CDH1] group (141112870 [CDH1], 141112871 [CDH1], 141112873 [CDH1], 141112874 [CDH1], 141112875 [CDH1]) -> the complex of ITGAE + ITGB7
  C3 group (C3, 141133428 [C3], 141133429 [C3], 141133431 [C3], 141133433 [C3], 141133434 [C3], 141133435 [C3], 141133436 [C3], 141133437 [C3], 141133447 [C3]) -> the complex of 141148135 [ITGAM]/141148136 [ITGAM]/141148137 [ITGAM] + ITGB2
  FGB/FGG/141112541 [FGA] -> the complex of 141148135 [ITGAM]/141148136 [ITGAM]/141148137 [ITGAM] + ITGB2
  FN1 -> the complex of ITGA8 + 141144314 [ITGB1] group
  VTN -> the complex of ITGA8 + 141144314 [ITGB1] group
  TNR group -> the complex of ITGA8 + 141144314 [ITGB1] group
  FBN1 -> the complex of 141144314 [ITGB1] group + ITGA5
  COMP group -> the complex of 141144314 [ITGB1] group + ITGA5
  VTN -> the complex of ITGAV + 141144314 [ITGB1] group
  VTN -> the complex of ITGAV + ITGB3
  FN1 -> the complex of ITGAV + ITGB3
  VWF -> the complex of ITGAV + ITGB3
  COL1A1 group -> the complex of ITGA10 + 141144314 [ITGB1] group
  COL1A1 group -> the complex of ITGA11 + 141144314 [ITGB1] group
  LAMB4 group -> the complex of 141144314 [ITGB1] group + ITGA7
  LAMB4 group -> the complex of ITGA6 + ITGB4/141113355 [ITGB4]
  FN1 -> the complex of ITGA4 + ITGB7
  FN1 -> the complex of 141144314 [ITGB1] group + ITGA4
  COMP group -> the complex of 141144314 [ITGB1] group + ITGA4
  VCAM1 -> the complex of ITGA4 + ITGB7
  C3 group -> ITGB2
  FGB/FGG/141112541 [FGA] -> ITGB2
  VCAM1 -> ITGB2
  FGB/FGG/141112541 [FGA] -> ITGB2
  the complex of NPNT + FREM2/FREM1/141103831 [FREM1_2] + FRAS1 -> the complex of ITGA8 + 141144314 [ITGB1] group
  FN1 -> the complex of 141114169 [ITGA2B] group (141114169 [ITGA2B], 141114170 [ITGA2B], 141114175 [ITGA2B], 141114176 [ITGA2B]) + ITGB3
  VWF -> the complex of 141114169 [ITGA2B] group + ITGB3
  COMP group -> the complex of 141114169 [ITGA2B] group + ITGB3
  FGB/FGG/141112541 [FGA] -> the complex of 141114169 [ITGA2B] group + ITGB3
  COMP group -> the complex of ITGAV + ITGB3
  VTN -> the complex of ITGAV + 141147290 [ITGB5]
  IBSP -> the complex of ITGAV + 141147290 [ITGB5]
  FGB/FGG/141112541 [FGA] -> the complex of ITGAV + ITGB3
  TGFB1 -> the complex of ITGAV + 141147290 [ITGB5]
  FN1 -> ITGB2
  VTN -> the complex of 141114169 [ITGA2B] group + ITGB3
  FN1 -> the complex of ITGB6 + ITGAV
  TNR group -> the complex of ITGB6 + ITGAV
  FN1 -> the complex of ITGB8 + ITGAV
  TGFB1 -> the complex of ITGB6 + ITGAV
  TGFB1 -> the complex of ITGB8 + ITGAV
  CHAD group (CHAD, COL1A1, COL1A2, COL2A1, COL4A5, COL4A6, COL4A2, COL4A1, COL6A6, COL6A3, COL6A2, COL6A1, COL9A3, COL9A2, COL9A1, COMP, THBS3, THBS2, FREM2, FREM1, FBN1, FGB, FGG, LAMB4, FN1, NPNT, LAMA2, LAMA1, TNR, TNN, TNXB, TNC, IBSP, LAMA5, LAMA3, LAMA4, LAMB1, LAMB2, LAMB3, LAMC1, LAMC2, RELN, TGFB1, THBS1, C3, VCAM1, VTN, VWF, FRAS1, 141144549 [COL6A], 141103831 [FREM1_2], 141112541 [FGA], 141102796 [LAMB2], 141133428 [C3], 141133429 [C3], 141133431 [C3], 141133433 [C3], 141133434 [C3], 141133435 [C3], 141133436 [C3], 141133437 [C3], 141133447 [C3], 141112870 [CDH1], 141112871 [CDH1], 141112873 [CDH1], 141112874 [CDH1], 141112875 [CDH1]) -> the complex of ITGB2 group (ITGB2, ITGB3, ITGB4, ITGB6, ITGB7, ITGB8, 141144314 [ITGB1], 141144315 [ITGB1], 141144316 [ITGB1], 141144317 [ITGB1], 141113355 [ITGB4], 141147290 [ITGB5]) + ITGA11 group (ITGA11, ITGA6, ITGA1, ITGA2, ITGA3, ITGA4, ITGA5, ITGA7, ITGA9, ITGAE, ITGAL, ITGAV, ITGA10, ITGA8, 141114169 [ITGA2B], 141114170 [ITGA2B], 141114175 [ITGA2B], 141114176 [ITGA2B], 141148135 [ITGAM], 141148136 [ITGAM], 141148137 [ITGAM])
  the complex of ITGB2 group + ITGA11 group -> FLNA/FLNB; TLN1/TLN2; VCL; PXN; ACTN4/ACTN1; FERMT3; the complex of PARVA/PARVG/PARVB + LIMS1 + ILK; PTK2; SRC
  PXN -> ACTG1/ACTB
  VCL -> ACTG1/ACTB
  TLN1/TLN2 -> ACTG1/ACTB
  FLNA/FLNB -> ACTG1/ACTB
  the complex of PARVA/PARVG/PARVB + LIMS1 + ILK -> ACTG1/ACTB; ARHGEF6
  ARHGEF6 -> RAC2 group (RAC2, RAC3, 141101732 [RAC1], 141101733 [RAC1], 141101734 [RAC1]); CDC42
  CDC42 -> ACTG1/ACTB (indirect effect)
  RAC2 group -> ACTG1/ACTB (indirect effect)
  ACTN4/ACTN1 -> ACTG1/ACTB
  SRC -> PIK3R3 group (PIK3R3, PIK3R2, PIK3R1, PIK3CD, PIK3CB, PIK3CA)
  PIK3R3 group -> AKT2/AKT1 (indirect effect)
  AKT2/AKT1 -> MTOR (phosphorylation)
  PTK2 -> PIK3R3 group
  ILK -| GSK3B (phosphorylation)
  ILK -> AKT2/AKT1 (phosphorylation)
  GSK3B -| CTNNB1 (phosphorylation)
  CTNNB1 -> CCND1 group (CCND1, CCND2, CCND3, 141110037 [CCND1]) (indirect effect)
  EGF group (EGF, VEGFC, VEGFD, HGF, IGF1, PDGFA, PDGFB, PDGFC, PDGFD, VEGFA) -> ERBB2 group (ERBB2, FLT1, FLT4, IGF1R, KDR, MET, PDGFRA, PDGFRB, 141144607 [EGFR], 141108162 [FLT1])

Genes:
  PIK3CD (141111334): phosphatidylinositol 4,5-bisphosphate 3-kinase catalytic subunit delta isoform [K00922; EC 2.7.1.153]
  PIK3CB (141139587): phosphatidylinositol 4,5-bisphosphate 3-kinase catalytic subunit beta isoform isoform X1 [K00922; EC 2.7.1.153]
  PIK3CA (141139779): phosphatidylinositol 4,5-bisphosphate 3-kinase catalytic subunit alpha isoform [K00922; EC 2.7.1.153]
  CTNNB1 (141144584): catenin beta-1 [K02105]
  PIK3R3 (141103897): phosphatidylinositol 3-kinase regulatory subunit gamma [K02649]
  PIK3R2 (141108210): phosphatidylinositol 3-kinase regulatory subunit beta [K02649]
  PIK3R1 (141133751): phosphatidylinositol 3-kinase regulatory subunit alpha isoform X1 [K02649]
  GSK3B (141129467): glycogen synthase kinase-3 beta [K03083; EC 2.7.11.26]
  VWF (141132658): von Willebrand factor [K03900]
  141112541: fibrinogen alpha chain [K03903]
  FGB (141112531): fibrinogen beta chain [K03904]
  FGG (141112557): fibrinogen gamma chain [K03905]
  C3 (141133427): complement C3 [K03990]
  141133428: complement component 3 [K03990]
  141133429: complement component 3 [K03990]
  141133431: complement component 3 [K03990]
  141133433: complement component 3 [K03990]
  141133434: complement component 3 [K03990]
  141133435: complement component 3 [K03990]
  141133436: complement component 3 [K03990]
  141133437: complement component 3 [K03990]
  141133447: complement component 3 [K03990]
  EGF (141110782): pro-epidermal growth factor isoform X1 [K04357]
  PDGFA (141148944): platelet-derived growth factor subunit A isoform X1 [K04359]
  141144607: epidermal growth factor receptor [K04361; EC 2.7.10.1]
  PDGFRA (141115002): platelet-derived growth factor receptor alpha isoform X1 [K04363; EC 2.7.10.1]
  141101732: Ras-related C3 botulinum toxin substrate 1 [K04392]
  141101733: Ras-related C3 botulinum toxin substrate 1 [K04392]
  141101734: Ras-related C3 botulinum toxin substrate 1 [K04392]
  CDC42 (141111241): cell division control protein 42 homolog isoform X1 [K04393]
  FLNA (141108551): filamin-A isoform X1 [K04437]
  AKT2 (141107629): RAC-beta serine/threonine-protein kinase [K04456; EC 2.7.11.1]
  AKT1 (141116983): RAC-alpha serine/threonine-protein kinase isoform X1 [K04456; EC 2.7.11.1]
  141110037: G1/S-specific cyclin-D1 [K04503]
  CCND1 (141111981): G1/S-specific cyclin-D1 [K04503]
  COMP (141105914): cartilage oligomeric matrix protein [K04659]
  THBS3 (141116455): thrombospondin-3 [K04659]
  THBS2 (141140549): thrombospondin-2 [K04659]
  ERBB2 (141114430): receptor tyrosine-protein kinase erbB-2 [K05083; EC 2.7.10.1]
  IGF1R (141131277): insulin-like growth factor 1 receptor [K05087; EC 2.7.10.1]
  PDGFRB (141132533): platelet-derived growth factor receptor beta [K05089; EC 2.7.10.1]
  141108162: FMS-like tyrosine kinase 1 [K05096; EC 2.7.10.1]
  FLT1 (141127159): vascular endothelial growth factor receptor 1 [K05096; EC 2.7.10.1]
  FLT4 (141132525): vascular endothelial growth factor receptor 3 [K05097; EC 2.7.10.1]
  KDR (141114970): vascular endothelial growth factor receptor 2 [K05098; EC 2.7.10.1]
  MET (141131968): hepatocyte growth factor receptor [K05099; EC 2.7.10.1]
  VEGFA (141141045): vascular endothelial growth factor A, long form isoform X1 [K05448]
  VEGFC (141113547): vascular endothelial growth factor C [K05449]
  VEGFD (141129127): vascular endothelial growth factor D [K05449]
  PDGFC (141112676): platelet-derived growth factor C [K05450]
  PDGFD (141126996): platelet-derived growth factor D [K05450]
  IGF1 (141132197): insulin-like growth factor 1 [K05459]
  HGF (141131833): hepatocyte growth factor isoform X1 [K05460]
  LAMC1 (141103596): laminin subunit gamma-1 [K05635]
  LAMB1 (141131887): laminin subunit beta-1 [K05636]
  LAMA2 (141140270): laminin subunit alpha-2 isoform X1 [K05637]
  LAMA1 (141145072): laminin subunit alpha-1 [K05637]
  141112870: cadherin-1-like [K05689]
  141112871: cadherin-1-like [K05689]
  141112873: cadherin-1-like [K05689]
  141112874: cadherin-1-like [K05689]
  141112875: blastomere cadherin-like [K05689]
  ACTG1 (141113637): actin, cytoplasmic 2 [K05692]
  ACTB (141146683): actin, cytoplasmic 1 [K05692]
  ACTN4 (141107784): alpha-actinin-4 isoform X1 [K05699]
  ACTN1 (141117779): alpha-actinin-1 isoform X1 [K05699]
  VCL (141106209): vinculin isoform X1 [K05700]
  SRC (141113437): proto-oncogene tyrosine-protein kinase Src isoform X1 [K05704; EC 2.7.10.2]
  FN1 (141146867): fibronectin isoform X1 [K05717]
  ITGAL (141148117): (RefSeq) integrin alpha-L [K05718]
  141144314: integrin beta-1-A-like [K05719]
  141144315: integrin beta-1-A-like [K05719]
  141144316: integrin beta-1-A-like isoform X1 [K05719]
  141144317: integrin beta-1-A [K05719]
  PTK2 (141145535): focal adhesion kinase 1 [K05725; EC 2.7.10.2]
  ARHGEF6 (141108041): Rho guanine nucleotide exchange factor 6 [K05729]
  PXN (141143274): paxillin [K05760]
  COL1A1 (141114219): collagen alpha-1(I) chain [K06236]
  COL1A2 (141144171): collagen alpha-2(I) chain [K06236]
  COL4A5 (141108121): collagen alpha-5(IV) chain isoform X1 [K06237]
  COL4A6 (141108122): collagen alpha-6(IV) chain isoform X1 [K06237]
  COL4A2 (141127744): collagen alpha-2(IV) chain [K06237]
  COL4A1 (141127745): collagen alpha-1(IV) chain [K06237]
  141144549: collagen type VI alpha [K06238]
  COL6A6 (141144550): collagen alpha-6(VI) chain [K06238]
  COL6A3 (141146877): collagen alpha-3(VI) chain [K06238]
  COL6A2 (141146917): collagen alpha-2(VI) chain isoform X1 [K06238]
  COL6A1 (141146920): collagen alpha-1(VI) chain [K06238]
  LAMA5 (141114057): laminin subunit alpha-5 isoform X1 [K06240]
  LAMA3 (141145117): laminin subunit alpha-3 [K06240]
  LAMA4 (141140202): laminin subunit alpha-4 [K06241]
  141102796: laminin, beta 2 [K06243]
  LAMB2 (141102797): laminin subunit beta-2 isoform X1 [K06243]
  LAMB3 (141128464): laminin subunit beta-3 isoform X1 [K06244]
  LAMB4 (141131888): laminin subunit beta-4 [K06245]
  LAMC2 (141103597): laminin subunit gamma-2 [K06246]
  CHAD (141113512): chondroadherin [K06248]
  RELN (141131860): reelin isoform X1 [K06249; EC 3.4.21.-]
  VTN (141128942): vitronectin [K06251]
  TNR (141103617): tenascin-R [K06252]
  TNN (141103620): tenascin-N [K06252]
  TNXB (141107566): tenascin-X [K06252]
  TNC (141108770): tenascin isoform X1 [K06252]
  IBSP (141109558): integrin-binding sialoprotein isoform X1 [K06253]
  TLN1 (141124064): talin-1 isoform X1 [K06271]
  TLN2 (141131626): talin-2 isoform X1 [K06271]
  ILK (141126735): scaffold protein ILK [K06272; EC 2.7.11.1]
  PARVA (141111875): alpha-parvin isoform X1 [K06275]
  PARVG (141132933): gamma-parvin [K06275]
  PARVB (141132934): beta-parvin isoform X1 [K06275]
  141148135: integrin alpha-M-like [K06461]
  141148136: integrin alpha-D-like isoform X1 [K06461]
  141148137: integrin alpha-M-like [K06461]
  ITGB2 (141146835): integrin beta-2 [K06464]
  141114169: LOW QUALITY PROTEIN: integrin alpha-IIb-like [K06476]
  141114170: integrin alpha-IIb-like isoform X1 [K06476]
  141114175: integrin alpha-IIb-like [K06476]
  141114176: integrin alpha-IIb-like [K06476]
  ITGA1 (141133129): LOW QUALITY PROTEIN: integrin alpha-1 [K06480]
  ITGA2 (141133137): integrin alpha-2 [K06481]
  ITGA3 (141114202): integrin alpha-3 isoform X1 [K06482]
  ITGA4 (141146937): integrin alpha-4 [K06483]
  ITGA5 (141127321): integrin alpha-5 [K06484]
  ITGA6 (141146989): integrin alpha-6 isoform X1 [K06485]
  ITGAV (141108513): integrin alpha-V [K06487]
  ITGB3 (141114148): integrin beta-3 [K06493]
  ITGAE (141129099): (RefSeq) integrin alpha-E [K06524]
  141113355: LOW QUALITY PROTEIN: integrin beta-4-like [K06525]
  ITGB4 (141114452): integrin beta-4 [K06525]
  VCAM1 (141103439): (RefSeq) vascular cell adhesion protein 1 isoform X1 [K06527]
  ITGA7 (141127502): integrin alpha-7 isoform X1 [K06583]
  ITGA8 (141144217): integrin alpha-8 [K06584]
  ITGA9 (141144666): integrin alpha-9 isoform X1 [K06585]
  ITGA10 (141116860): integrin alpha-10 [K06586]
  ITGA11 (141131215): integrin alpha-11 isoform X1 [K06587]
  141147290: integrin beta 5 [K06588]
  ITGB6 (141147056): integrin beta-6 [K06589]
  ITGB7 (141127281): integrin beta-7 [K06590]
  ITGB8 (141144401): integrin beta-8 [K06591]
  NPNT (141110524): nephronectin [K06824]
  FBN1 (141133908): fibrillin-1 [K06825]
  MTOR (141111288): serine/threonine-protein kinase mTOR isoform X1 [K07203; EC 2.7.11.1]
  RAC2 (141103166): ras-related C3 botulinum toxin substrate 2 [K07860]
  RAC3 (141113534): ras-related C3 botulinum toxin substrate 3 [K07861]
  COL9A3 (141114036): collagen alpha-3(IX) chain [K08131]
  COL9A2 (141128242): collagen alpha-2(IX) chain [K08131]
  COL9A1 (141140023): collagen alpha-1(IX) chain isoform X1 [K08131]
  CCND2 (141132638): G1/S-specific cyclin-D2 [K10151]
  CCND3 (141130007): G1/S-specific cyclin-D3 [K10152]
  TGFB1 (141107742): transforming growth factor beta-1 proprotein [K13375]
  THBS1 (141116864): thrombospondin-1 [K16857]
  FERMT3 (141112492): kindlin 3 [K17084]
  PDGFB (141103206): platelet-derived growth factor subunit B [K17386]
  COL2A1 (141127337): collagen alpha-1(II) chain isoform X1 [K19719]
  LIMS1 (141127920): LIM and senescent cell antigen-like-containing domain protein 1/2 [K23354]
  FRAS1 (141106562): extracelluar matrix protein FRAS1 [K23379]
  141103831: LOW QUALITY PROTEIN: FRAS1-related extracellular matrix protein 1-like [K23380]
  FREM2 (141127096): (RefSeq) FRAS1-related extracellular matrix protein 2 [K23380]
  FREM1 (141148326): (RefSeq) FRAS1-related extracellular matrix protein 1 isoform X1 [K23380]
  FLNB (141103058): filamin-B isoform X1 [K27392]

Name of this pathway: Integrin signaling - Aquarana catesbeiana (American bullfrog)
KEGG pathway acat04518
